MapMan bin: Phytohormone action > strigolactone > perception and signal transduction
Species: Lonicera japonica
Database: MapMan bin assignment (PLAZA 5.0)
Identifier: 11.9.2
Parent bin: Phytohormone action > strigolactone
Child terms with annotated genes: Phytohormone action > strigolactone > perception and signal transduction > receptor protein (D14) (1); Phytohormone action > strigolactone > perception and signal transduction > signal transducer (MAX2) (1); Phytohormone action > strigolactone > perception and signal transduction > signal modulator (SMXL) (9); Phytohormone action > strigolactone > perception and signal transduction > signal transducer (KUF1) (1); Phytohormone action > strigolactone > perception and signal transduction > signal transducer (DLK2) (2)

Phytohormone action > strigolactone > perception and signal transduction > receptor protein (D14) (1):
- Lj4C70T9

Phytohormone action > strigolactone > perception and signal transduction > signal transducer (MAX2) (1):
Lj1P684T13

Phytohormone action > strigolactone > perception and signal transduction > signal modulator (SMXL) (9):
Lj2A34T52, Lj7C469T6, Lju170C20T0, Lj3A924T49, Lj9A730T53, Lj2C1083G2, Lj1C957G1, Lj1A1049T25, Lj1A136T33

Phytohormone action > strigolactone > perception and signal transduction > signal transducer (KUF1) (1):
- Lj7A559T90

Phytohormone action > strigolactone > perception and signal transduction > signal transducer (DLK2) (2):
- Lj1A1135T84
- Lj7A645G24
